urea cycle

Organism: Brassica rapa FPsc
Source: Brapa_fpscCyc enzyme list, placed on PMN pathways by enzyme name (computationally predicted pathway/genome database)

Reactions in order:
1. 2 ATP + hydrogen carbonate + ammonium => 2 ADP + phosphate + carbamoyl phosphate + 2 H+ (EC 6.3.4.16; RXN-13202)
   enzyme: ammonia-dependent carbamoyl-phosphate synthase, encoded by Brara.I02858, Brara.G02890, Brara.B01864
2. L-ornithine + carbamoyl phosphate <=> H+ + L-citrulline + phosphate (EC 2.1.3.3; ORNCARBAMTRANSFER-RXN)
   enzyme: ornithine carbamoyltransferase, encoded by Brara.G02230
   follows step 5
3. L-aspartate + L-citrulline + ATP => H+ + L-arginino-succinate + diphosphate + AMP (EC 6.3.4.5; ARGSUCCINSYN-RXN)
   enzyme: argininosuccinate synthase, encoded by Brara.K01479, Brara.A01486
4. L-arginino-succinate => L-arginine + fumarate (EC 4.3.2.1; ARGSUCCINLYA-RXN)
   enzyme: argininosuccinate lyase, encoded by Brara.J02272
5. H2O + L-arginine => urea + L-ornithine (EC 3.5.3.1; ARGINASE-RXN)
   enzyme: arginase, encoded by Brara.C02579

Genes (8): Brara.I02858, Brara.G02890, Brara.B01864, Brara.G02230, Brara.K01479, Brara.A01486, Brara.J02272, Brara.C02579

Identifier: PWY-4984
Synonyms: Krebs ornithine cycle; Krebs-Henseleit cycle
Pathway class: Nitrogen Compound Metabolism
Evidence in the reference record: computational

Summary (from the reference record of this pathway):
General background: L-arginine is an essential protein amino acid which is involved in a variety of vital cellular and developmental functions and is metabolized in several pathways, e.g. in the urea cycle (this pathway). Arginine contributes to the biosynthesis of polyamines (compare superpathway of polyamine biosynthesis), represents a storage and transport form of nitrogen and is a precursor for the formation of the signaling molecule nitric oxide (NO) (see citrulline-nitric oxide cycle) [PMID 13958361]. It has been shown that in plants arginine embodies the highest amount of free amino acid nitrogen which can reach up to 50% in developing seedlings [PMID 16666818]. In this cycle urea is formed from two amino groups stemming from arginine and ammonia. In comparison to ammonia urea is a rather nontoxic compound and may serve as storage compound for recyclable nitrogen. About the pathway: Most but not all enzymes involved in the urea cycle have been characterized in plants. While information about argininosuccinate synthase and carbamoyl phosphate synthase (ammonia) remains sparse the three residual enzymes, ornithine carbamoyltransferase, argininosuccinate lyase and arginase have been distinguished in Arabidopsis thaliana. The cDNA encoding for ornithine carbamoyltransferase (OTC) catalyzing the formation of citrulline has been identified from a T-DNA-tagged mutant [PMID 10561504] and the argininosuccinate lyase, the enzyme that reversibly converts argininosuccinate to arginine and fumarate has been partially purified from Arabidopsis [PMID 17651442]. The last step in the pathway the hydrolyzation of arginine to form ornithine under the liberation of urea is catalyzed by arginase. The enzymatic activity has bee confirmed by functional complementation of an arginase-deficient yeast mutant [PMID 7770544]. Arginase has been localized to mitochondria in soybean [PMID 10787060] which is also expected to be the case for other plants. Therefore arginine must enter the mitochondrion for further metabolization (e.g. arginase), and the resulting ornithine is exported from this organelle indicating the existence of amino acid transporters involved in the pathway. Recently mitochondrial transporters specific for arginine have been found and characterized in Arabidopsis supporting the current view of the pathway [PMID 16730327].
